Glycolysis in Seonamhaeicola S2-3

Genome GCF_001971785.1 (Bacteroidota); 10 of 18 orthologous groups present.

- Pgi, Glucose-6-phosphate isomerase (COG0166; EC 5.3.1.9): BWZ22_RS07965 (WP_076699183.1, 539 aa)
- PfkA, 6-phosphofructokinase, ATP- or PPi-dependent (COG0205; EC 2.7.1.11;EC 2.7.1.90): BWZ22_RS15850 (WP_076701897.1, 328 aa)
- RbsK, 6-phosphofructokinase, ribokinase family (COG0524; EC 2.7.1.11): BWZ22_RS00645 (WP_076697166.1, 299 aa), BWZ22_RS02950 (WP_076697884.1, 348 aa), BWZ22_RS06390 (WP_076698758.1, 308 aa), BWZ22_RS10775 (WP_076699947.1, 334 aa), BWZ22_RS10805 (WP_076699954.1, 334 aa), BWZ22_RS10930 (WP_076699985.1, 294 aa)
- Fba, Fructose bisphosphate aldolase, class II (COG0191; EC 4.1.2.13): BWZ22_RS11905 (WP_076700237.1, 355 aa)
- TpiA, Triosephosphate isomerase (COG0149; EC 5.3.1.1): BWZ22_RS11490 (WP_076700140.1, 249 aa)
- GapA, Glyceraldehyde-3-phosphate dehydrogenase (COG0057; EC 1.2.1.12): BWZ22_RS00165 (WP_076696976.1, 482 aa), BWZ22_RS11995 (WP_076700264.1, 338 aa), BWZ22_RS15845 (WP_076701895.1, 335 aa)
- Pgk, 3-phosphoglycerate kinase (COG0126; EC 2.7.2.3): BWZ22_RS06905 (WP_076698899.1, 395 aa)
- GpmI, Phosphoglycerate mutase, BPG-independent (COG0696; EC 5.4.2.12): BWZ22_RS16340 (WP_076702126.1, 505 aa)
- Eno, Enolase (COG0148; EC 4.2.1.11): BWZ22_RS03445 (WP_076698005.1, 429 aa)
- PykF, Pyruvate kinase (COG0469; EC 2.7.1.40): BWZ22_RS06345 (WP_076698744.1, 480 aa)
Not found in this genome: Glk (COG0837), Hxk (COG5026), OxdD (COG2140), Pfk2 (COG4809), Fba1 (COG3588), FbaB (COG1830), GpmA (COG0588), ApgM (COG3635)
